Organism: Populus trichocarpa
Source: MapMan bin assignment (PLAZA 5.0)

Genes assigned to this bin (1):
- LOC18095314 (phosphoglucan phosphatase LSF1, chloroplastic)

MapMan bin: Carbohydrate metabolism > starch metabolism > degradation > dephosphorylation > alpha-amylase-binding scaffold protein (LSF1)
Identifier: 3.2.3.2.3
Parent bin: Carbohydrate metabolism > starch metabolism > degradation > dephosphorylation
